Organism: Candidatus Methylopumilus turicensis. Proteins placed by automatic annotation (unreviewed entries).

Member: tRNA (guanine(46)-N(7))-methyltransferase (EC 2.1.1.33). Genes: yggH (BN1209_0183, A0A0B7IVX9)
  guanosine(46) in tRNA + S-adenosyl-L-methionine = N(7)-methylguanosine(46) in tRNA + S-adenosyl-L-homocysteine [RHEA:42708]

Pathway: N(7)-methylguanine-tRNA biosynthesis (trna modification) in Candidatus Methylopumilus turicensis.
